One subsystem of Corynebacterium-Pseudopelargi (paromita98/RECONSTRUCTION-OF-GENOME-SCALE-METABOLIC-MODEL), a genome-scale metabolic model of Corynebacterium pseudopelargi: 14 reactions and 8 genes.

1. ubiquinol---cytochrome-c reductase, EC 7.1.1.8, 1.10.2.2
   2 Cytochrome c3+ [extracellular space] + Ubiquinol-8 [extracellular space] -> 2 H+ [cytosol] + 2 Cytochrome c2+ [extracellular space] + Ubiquinone-8 [extracellular space]
   Genes: NZ_CP033898_1_784495_785265 or NZ_CP033898_1_786488_788098

2. Ferrocytochrome-c:oxygen oxidoreductase, EC 1.9.3.1
   4 H+ + O2 + 4 Cytochrome c2+ -> 2 H2O + 4 Cytochrome c3+  (cytosol)
   Genes: NZ_CP033898_1_485598_487316 and NZ_CP033898_1_781643_782737 and NZ_CP033898_1_782764_783192 and NZ_CP033898_1_783684_784298

3. Ubiquinol:ferricytochrome-c oxidoreductase, EC 7.1.1.8, 1.10.2.2
   2 Cytochrome c3+ + QH2 -> 2 H+ + 2 Cytochrome c2+ + Q  (cytosol)
   Genes: NZ_CP033898_1_784495_785265 or NZ_CP033898_1_786488_788098

4. cytochrome-c reductase (menaquinol 7: 3 protons), EC 7.1.1.8, 1.10.2.2
   H+ [cytosol] + 2 Cytochrome c3+ [cytosol] + mql7 [cytosol] <-> 2 Cytochrome c2+ [cytosol] + 3 H+ [extracellular space] + Menaquinone 7 [cytosol]
   Genes: NZ_CP033898_1_784495_785265 or NZ_CP033898_1_786488_788098

5. quinone reductase, EC 1.6.5.2
   H+ + NADH + Menaquinone 7 -> NAD + mql7  (cytosol)
   Genes: NZ_CP033898_1_1859376_1857973

6. NADH:ubiquinone oxidoreductase, EC 1.6.5.9
   H+ + NADH + Q -> NAD + QH2  (cytosol)

7. cytochrome-c reductase (ubiquinol8: 4 protons translocated), EC 7.1.1.8, 1.10.2.2
   2 Cytochrome c3+ [cytosol] + Ubiquinol-8 [cytosol] -> 2 Cytochrome c2+ [cytosol] + 2 H+ [extracellular space] + Ubiquinone-8 [cytosol]
   Genes: NZ_CP033898_1_784495_785265 or NZ_CP033898_1_786488_788098

8. fumarate reductase, EC 1.3.5.1
   Fumarate + Menaquinol 8 -> Succinate + Menaquinone 8  (cytosol)

9. fumarate reductase complex (i.e. FRD, involved in anaerobic respiration, repressed in aerobic respiration), EC 1.3.5.1
   Succinate + Ubiquinone-8 -> Fumarate + Ubiquinol-8  (cytosol)
   Genes: NZ_CP033898_1_2139553_2138837

10. fumarate reductase, EC 1.3.5.1
   Fumarate + 2-Demethylmenaquinol 8 -> Succinate + 2-Demethylmenaquinone 8  (cytosol)

11. Succinic dehydrogenase, EC 1.3.5.1
   Succinate + Ubiquinone-6 -> Fumarate + Ubiquinol-6  (cytosol)
   Genes: NZ_CP033898_1_2139553_2138837

12. succinate dehydrogenase (menaquinol 7:0 proton), EC 1.3.5.1
   Fumarate [cytosol] + mql7 [extracellular space] <-> Succinate [cytosol] + Menaquinone 7 [extracellular space]

13. succinate dehydrogenase (methylmenaquinol 7: 0proton), EC 1.3.5.1
   Fumarate [cytosol] + methymenaquinol 7 [extracellular space] -> Succinate [cytosol] + methylmenaquinone 7 [extracellular space]

14. quinone reductase, EC 1.6.5.2
   H+ + NADH + 2-Demethylmenaquinone 8 -> NAD + 2-Demethylmenaquinol 8  (cytosol)
   Genes: NZ_CP033898_1_1859376_1857973

Genes: NZ_CP033898_1_485598_487316, NZ_CP033898_1_781643_782737, NZ_CP033898_1_782764_783192, NZ_CP033898_1_783684_784298, NZ_CP033898_1_1859376_1857973, NZ_CP033898_1_784495_785265, NZ_CP033898_1_786488_788098, NZ_CP033898_1_2139553_2138837

Subsystem: aerobic respiration I (cytochrome c)